Organism: Olea europaea
Source: MapMan bin assignment (PLAZA 5.0)

P24 GPI-anchor complex (15):
Oeu017985.1 Oeu043471.1 Oeu064349.1 Oeu049823.1 Oeu045942.2 Oeu047943.1 Oeu008892.1 Oeu040454.1 Oeu055100.1 Oeu049409.1 Oeu059431.1 Oeu019796.1 Oeu033983.1 Oeu063745.1 Oeu005764.1

Membrane (5):
Oeu033758.1, Oeu056796.1, Oeu026881.1, Oeu040061.1, Oeu026880.1

MapMan bin: Vesicle trafficking > ER export trafficking > protein cargo receptor activities
Identifier: 22.1.2
Parent bin: Vesicle trafficking > ER export trafficking
Child terms with annotated genes: Vesicle trafficking > ER export trafficking > protein cargo receptor activities > P24 GPI-anchor protein cargo receptor complex (15); Vesicle trafficking > ER export trafficking > protein cargo receptor activities > membrane protein cargo receptor (CNIH) (5)
